External stimuli response > temperature
Chenopodium quinoa, MapMan bin assignment (PLAZA 5.0)

Identifier: 26.4
Parent bin: External stimuli response
Child terms with annotated genes: External stimuli response > temperature > sensing and signalling (5); External stimuli response > temperature > heat response (12); External stimuli response > temperature > cold response (18)

External stimuli response > temperature > sensing and signalling (5):
LOC110735064 AUR62028384 LOC110738228 AUR62016209 LOC110715796

External stimuli response > temperature > heat response (12):
LOC110692495, AUR62042570, LOC110730144, LOC110700685, AUR62031592, LOC110726354, LOC110732578, LOC110717375, LOC110735079, LOC110727342, AUR62012466, AUR62028193

External stimuli response > temperature > cold response (18):
- AUR62041687
- AUR62028211
- AUR62010069
- AUR62010658
- LOC110686510 (cold-responsive protein kinase 1-like)
- AUR62009524
- LOC110702506 (dehydration-responsive element-binding protein 1D-like)
- LOC110739470 (glycine-rich protein 2-like)
- LOC110699866 (cold-responsive protein kinase 1-like)
- AUR62016997
- LOC110729715 (dehydration-responsive element-binding protein 1A-like)
- AUR62026299
- AUR62016036
- AUR62029473
- LOC110718233 (GPCR-type G protein 2-like)
- LOC110737753 (cold-responsive protein kinase 1-like)
- AUR62036104
- AUR62034764
